1-deoxy-D-xylulose 5-phosphate biosynthesis in Luteimonas viscosa

Class: Metabolic intermediate biosynthesis. Proteins placed by automatic annotation (unreviewed entries).

Sub-pathway: 1-deoxy-D-xylulose 5-phosphate from D-glyceraldehyde 3-phosphate and pyruvate
Step 1 of 1: 1-deoxy-D-xylulose-5-phosphate synthase (EC 2.2.1.7). Genes: dxs (FZO89_13805, A0A5D4XTD2)
  D-glyceraldehyde 3-phosphate + pyruvate + H(+) = 1-deoxy-D-xylulose 5-phosphate + CO2 [RHEA:12605]
